# Protein homeostasis > ubiquitin-proteasome system > membrane-associated protein degradation > lipid droplet-associated protein degradation (LDAD) > substrate-to-CDC48 bridging factor (PUX10)

Organism: Asparagus officinalis
Source: MapMan bin assignment (PLAZA 5.0)

Genes assigned to this bin (1):
- evm.TU.AsparagusV1_10.1147.V1.1

Identifier: 19.2.4.4.1
Parent bin: Protein homeostasis > ubiquitin-proteasome system > membrane-associated protein degradation > lipid droplet-associated protein degradation (LDAD)
